# Sesquiterpenoid and triterpenoid biosynthesis - Nymphaea colorata (blue-petal water lily)
KEGG pathway ncol00909
Organism: Nymphaea colorata (blue-petal water lily) (Eukaryotes > Plants > Basal angiosperms > Water-lily family)
Derived from the reference map by orthology, which does not show that the pathway is active here.
Class: Metabolism > Metabolism of terpenoids and polyketides

Sesquiterpenoids (C15 terpenoids) are a group of terpenoids consisting of three isoprene units. They are derive from farnesyl diphosphate (FPP) and can be cyclized to produce various skeletal structures. Sesquiterpenoid biosynthesis begins with the loss of diphosphate from FPP under the action of sesquiterpene synthesis enzymes, generating an allylic cation that is highly susceptible to intramolecular attacks. Cyclization of the farnesyl cation may take place onto either of the remaining double bonds with the result that 6-, 10-, or 11-membered rings may be formed. Many sesquiterpenoids have been isolated from plants, fungi, marine organisms, and Streptomyces species. This map shows a few examples of acyclic and cyclic sesquiterpenoids.

Reactions:
- trans,trans-Farnesyl diphosphate => Presqualene diphosphate. 2 trans,trans-Farnesyl diphosphate <=> Diphosphate + Presqualene diphosphate (R00702, EC 2.5.1.21). Catalysed by farnesyl-diphosphate farnesyltransferase: 116260289.
- Presqualene diphosphate => Squalene. Presqualene diphosphate + NADPH + H+ <=> Diphosphate + Squalene + NADP+ (R02872, EC 2.5.1.21). Catalysed by farnesyl-diphosphate farnesyltransferase: 116260289.
- Squalene => (S)-2,3-Epoxysqualene. Squalene + Oxygen + [Reduced NADPH---hemoprotein reductase] <=> (S)-2,3-Epoxysqualene + [Oxidized NADPH---hemoprotein reductase] + H2O (R02874, EC 1.14.14.17). Catalysed by squalene monooxygenase: 116252420, 116265744.
- trans,trans-Farnesyl diphosphate => Nerolidol. trans,trans-Farnesyl diphosphate + H2O <=> Nerolidol + Diphosphate (R08374, EC 4.2.3.48). Catalysed by (3S,6E)-nerolidol synthase: 116246448, 116246454, 116247351.
- (2E,6E)-Farnesol => 2-trans,6-trans-Farnesal. (2E,6E)-Farnesol + NAD+ <=> 2-trans,6-trans-Farnesal + NADH + H+ (R10412, EC 1.1.1.354). Catalysed by NAD+-dependent farnesol dehydrogenase: 116261978, 116262597.
